Organism: Beta vulgaris
Source: MapMan bin assignment (PLAZA 5.0)

Genes assigned to this bin (1):
- EL10Ac7g15809

MapMan bin: DNA damage response > nonhomologous end-joining (NHEJ) repair > protein ADP-ribosyltransferase (PARP3)
Identifier: 14.4.4
Parent bin: DNA damage response > nonhomologous end-joining (NHEJ) repair
